# Terpenoid backbone biosynthesis - Pseudoalteromonas piratica
KEGG pathway pseo00900
Organism: Pseudoalteromonas piratica (Prokaryotes > Bacteria > other Gammaproteobacteria > Pseudoalteromonas)
Derived from the reference map by orthology, which does not show that the pathway is active here.
Class: Metabolism > Metabolism of terpenoids and polyketides

C5 isoprenoid biosynthesis, non-mevalonate pathway (module M00096, partly present)
1) D-Glyceraldehyde 3-phosphate + Pyruvate <=> 1-Deoxy-D-xylulose 5-phosphate. Pyruvate + D-Glyceraldehyde 3-phosphate <=> 1-Deoxy-D-xylulose 5-phosphate + CO2 (R05636, EC 2.2.1.7). Catalysed by 1-deoxy-D-xylulose-5-phosphate synthase: OM33_13550.
2) 1-Deoxy-D-xylulose 5-phosphate => 2-C-Methyl-D-erythritol 4-phosphate. 2-C-Methyl-D-erythritol 4-phosphate + NADP+ <=> 1-Deoxy-D-xylulose 5-phosphate + NADPH + H+ (R05688, EC 1.1.1.267). Catalysed by 1-deoxy-D-xylulose-5-phosphate reductoisomerase: OM33_12795.
3) 2-C-Methyl-D-erythritol 4-phosphate => 4-(Cytidine 5'-diphospho)-2-C-methyl-D-erythritol. 2-C-Methyl-D-erythritol 4-phosphate + CTP <=> 4-(Cytidine 5'-diphospho)-2-C-methyl-D-erythritol + Diphosphate (R05633, EC 2.7.7.60). Catalysed by 2-C-methyl-D-erythritol 4-phosphate cytidylyltransferase: OM33_06115.
4) 4-(Cytidine 5'-diphospho)-2-C-methyl-D-erythritol => 2-Phospho-4-(cytidine 5'-diphospho)-2-C-methyl-D-erythritol. 4-(Cytidine 5'-diphospho)-2-C-methyl-D-erythritol + ATP <=> 2-Phospho-4-(cytidine 5'-diphospho)-2-C-methyl-D-erythritol + ADP (R05634, EC 2.7.1.148). Catalysed by 4-diphosphocytidyl-2-C-methyl-D-erythritol kinase: OM33_17965.
5) 2-Phospho-4-(cytidine 5'-diphospho)-2-C-methyl-D-erythritol => 2-C-Methyl-D-erythritol 2,4-cyclodiphosphate. 2-Phospho-4-(cytidine 5'-diphospho)-2-C-methyl-D-erythritol <=> 2-C-Methyl-D-erythritol 2,4-cyclodiphosphate + CMP (R05637, EC 4.6.1.12). Catalysed by 2-C-methyl-D-erythritol 2,4-cyclodiphosphate synthase: ispF (OM33_06120).
6) 2-C-Methyl-D-erythritol 2,4-cyclodiphosphate => 1-Hydroxy-2-methyl-2-butenyl 4-diphosphate. 2-C-Methyl-D-erythritol 2,4-cyclodiphosphate + 2 Reduced ferredoxin <=> 1-Hydroxy-2-methyl-2-butenyl 4-diphosphate + H2O + 2 Oxidized ferredoxin (R08689, EC 1.17.7.1). Catalysed by (E)-4-hydroxy-3-methylbut-2-enyl-diphosphate synthase: OM33_06420. Alternatively: 1-Hydroxy-2-methyl-2-butenyl 4-diphosphate + H2O + Oxidized flavodoxin <=> 2-C-Methyl-D-erythritol 2,4-cyclodiphosphate + Reduced flavodoxin (R10859, EC 1.17.7.3). Catalysed by (E)-4-hydroxy-3-methylbut-2-enyl-diphosphate synthase: OM33_06420.
7) 1-Hydroxy-2-methyl-2-butenyl 4-diphosphate => Isopentenyl diphosphate. 1-Hydroxy-2-methyl-2-butenyl 4-diphosphate + 2 Reduced ferredoxin + 2 H+ <=> Isopentenyl diphosphate + 2 Oxidized ferredoxin + H2O (R05884, EC 1.17.7.4). Catalysed by 4-hydroxy-3-methylbut-2-en-1-yl diphosphate reductase: ispH (OM33_07495).
8) Isopentenyl diphosphate <=> Dimethylallyl diphosphate. Reaction R01123. No gene is listed for this step.

C10-C20 isoprenoid biosynthesis, bacteria (module M00364, partly present)
1) Dimethylallyl diphosphate + Isopentenyl diphosphate => Geranyl diphosphate. Dimethylallyl diphosphate + Isopentenyl diphosphate <=> Diphosphate + Geranyl diphosphate (R01658, EC 2.5.1.1). Catalysed by farnesyl diphosphate synthase: OM33_13545.
2) Geranyl diphosphate + Isopentenyl diphosphate => trans,trans-Farnesyl diphosphate. Geranyl diphosphate + Isopentenyl diphosphate <=> Diphosphate + trans,trans-Farnesyl diphosphate (R02003, EC 2.5.1.10). Catalysed by farnesyl diphosphate synthase: OM33_13545.
3) trans,trans-Farnesyl diphosphate + Isopentenyl diphosphate => Geranylgeranyl diphosphate. Reaction R02061. No gene is listed for this step.

Further reactions
* Acetyl-CoA <=> Acetoacetyl-CoA. 2 Acetyl-CoA <=> CoA + Acetoacetyl-CoA (R00238, EC 2.3.1.9). Catalysed by acetyl-CoA C-acetyltransferase: OM33_10720.
* trans-Anhydromevalonate 5-phosphate => Isopentenyl phosphate. trans-Anhydromevalonate 5-phosphate <=> Isopentenyl phosphate + CO2 (R12895, EC 4.1.1.126). Catalysed by flavin prenyltransferase: OM33_00345.
* 1-Hydroxy-2-methyl-2-butenyl 4-diphosphate => Dimethylallyl diphosphate. Dimethylallyl diphosphate + 2 Oxidized ferredoxin + H2O <=> 1-Hydroxy-2-methyl-2-butenyl 4-diphosphate + 2 Reduced ferredoxin + 2 H+ (R08210, EC 1.17.7.4). Catalysed by 4-hydroxy-3-methylbut-2-en-1-yl diphosphate reductase: ispH.
* trans,trans-Farnesyl diphosphate => di-trans,poly-cis-Undecaprenyl diphosphate. trans,trans-Farnesyl diphosphate + 8 Isopentenyl diphosphate <=> di-trans,poly-cis-Undecaprenyl diphosphate + 8 Diphosphate (R06447, EC 2.5.1.31). Catalysed by undecaprenyl diphosphate synthase: OM33_12805.
* trans,trans-Farnesyl diphosphate => all-trans-Octaprenyl diphosphate. trans,trans-Farnesyl diphosphate + 5 Isopentenyl diphosphate <=> all-trans-Octaprenyl diphosphate + 5 Diphosphate (R09248, EC 2.5.1.90). Catalysed by octaprenyl-diphosphate synthase: OM33_06150.
